Ergosterol biosynthesis in Saitoella complicata NRRL Y-17804

Class: Steroid metabolism. Proteins placed by automatic annotation (unreviewed entries).

Other members. Genes: G7K_3021-t1 (A0A0E9NHH0)
